Glycolysis in Strigomonas culicis

Class: Carbohydrate degradation. Proteins placed by automatic annotation (unreviewed entries).

Sub-pathway: D-glyceraldehyde 3-phosphate and glycerone phosphate from D-glucose
Step 1 of 4: hexokinase (EC 2.7.1.1); glucokinase (EC 2.7.1.2). Genes: STCU_09321 (S9V9S1), STCU_06388 (S9VRW5)
  D-glucose + ATP = D-glucose 6-phosphate + ADP + H(+) [RHEA:17825]
  a D-hexose + ATP = a D-hexose 6-phosphate + ADP + H(+) [RHEA:22740]
  D-fructose + ATP = D-fructose 6-phosphate + ADP + H(+) [RHEA:16125]
Step 2 of 4: glucose-6-phosphate isomerase (EC 5.3.1.9). Genes: pgi (STCU_08115, S9V775)
  alpha-D-glucose 6-phosphate = beta-D-fructose 6-phosphate [RHEA:11816]
Step 3 of 4: 6-phosphofructokinase (EC 2.7.1.11). Genes: STCU_04152 (S9UHH1), STCU_07937 (S9V7T5), pfk (STCU_00227, S9WM33)
  beta-D-fructose 6-phosphate + ATP = beta-D-fructose 1,6-bisphosphate + ADP + H(+) [RHEA:16109]
Step 4 of 4: fructose-bisphosphate aldolase (EC 4.1.2.13). Genes: STCU_08381 (S9TZD9), STCU_06124 (S9UD98), STCU_04507 (S9UL79), STCU_03584 (S9UQN8), STCU_03337 (S9USC1), STCU_01205 (S9WHA4)
  beta-D-fructose 1,6-bisphosphate = D-glyceraldehyde 3-phosphate + dihydroxyacetone phosphate [RHEA:14729]

Sub-pathway: D-glyceraldehyde 3-phosphate from glycerone phosphate
Step 1 of 1: triose-phosphate isomerase (EC 5.3.1.1). Genes: STCU_00824 (S9UN64), STCU_01370 (S9UUY2), STCU_08688 (S9VDK6), STCU_00826 (S9W628)
  D-glyceraldehyde 3-phosphate = dihydroxyacetone phosphate [RHEA:18585]

Sub-pathway: pyruvate from D-glyceraldehyde 3-phosphate
Step 1 of 5: glyceraldehyde-3-phosphate dehydrogenase (phosphorylating) (EC 1.2.1.12); glyceraldehyde-3-phosphate dehydrogenase (NAD(P)(+)) (phosphorylating) (EC 1.2.1.59). Genes: GAPDH (B0YQ61), STCU_00733 (S9TX93)
  D-glyceraldehyde 3-phosphate + phosphate + NAD(+) = (2R)-3-phospho-glyceroyl phosphate + NADH + H(+) [RHEA:10300]
Step 1 of 5: glyceraldehyde-3-phosphate dehydrogenase (phosphorylating) (EC 1.2.1.12); glyceraldehyde-3-phosphate dehydrogenase (NAD(P)(+)) (phosphorylating) (EC 1.2.1.59). Genes: STCU_02205 (S9UXI0), STCU_06356 (S9VS22), STCU_02910 (S9W8S5)
  D-glyceraldehyde 3-phosphate + phosphate + NAD(+) = (2R)-3-phospho-glyceroyl phosphate + NADH + H(+) [RHEA:10300]
  D-glyceraldehyde 3-phosphate + phosphate + NADP(+) = (2R)-3-phospho-glyceroyl phosphate + NADPH + H(+) [RHEA:10296]
Step 2 of 5: phosphoglycerate kinase (EC 2.7.2.3). Genes: STCU_09535 (S9TM46), STCU_09528 (S9TM58), STCU_04950 (S9TVB6), STCU_02304 (S9TW87), STCU_04883 (S9UIJ5), STCU_01151 (S9V3K3), STCU_07788 (S9V8G7), STCU_09108 (S9VAV9), STCU_05877 (S9VJF5), STCU_04975 (S9VYA7)
  (2R)-3-phosphoglycerate + ATP = (2R)-3-phospho-glyceroyl phosphate + ADP [RHEA:14801]
Step 5 of 5: pyruvate kinase (EC 2.7.1.40). Genes: STCU_07607 (S9U400), STCU_09060 (S9V076)
  pyruvate + ATP = phosphoenolpyruvate + ADP + H(+) [RHEA:18157]

Not placed at a step:
Other members. Genes: STCU_06197 (S9U1V5), STCU_07915 (S9U272), STCU_06838 (S9U8M9), STCU_05201 (S9UHT7), STCU_02490 (S9UQE0), STCU_08316 (S9VGC9), STCU_00920 (S9W927), STCU_02172 (S9WBU3), STCU_01786 (S9WEP6)
